Regulon: TSO1 targets
Species: Arabidopsis thaliana
Database: PlantRegMap
Transcription factor gene: AT3G22780
Family: CPP
Product: Tesmin/TSO1-like CXC domain-containing protein
Method: promoter motif matches that lie in conserved elements or pass the FunTFBS conservation filter

Targets with a functional binding site (FunTFBS) (29):
3xHMG-box1, AT5G17160, 3xHMG-box2, AT1G54385, AT1G30780, EIF3K, AT5G42680, AT1G57170, AT4G37110, SYCO ARATH, HYP1, HSBP, AT1G48610, AT4G03030, AT5G44520, AT2G16030, CPK32, AT1G09625, EDA32, SMP2, AT5G57785, AT1G05440, AT2G03290, XI-I, GRF2,
AT1G23030, AT4G38070, TOPII, ICS2

Targets with a motif in a conserved element (58):
ACC2, ADF9, AFH14, AT1G10690, AT1G10780, AT1G17490, AT1G52320, AT1G62422, AT1G68570, AT1G69990, AT2G07170, AT2G25790, AT2G30820, AT2G33793, AT2G45720, AT2G47530, AT3G01710, AT3G03060, AT3G05170, AT3G13000, AT3G15548, AT3G15550, AT3G16190, AT3G19910, AT3G25099,
AT3G45850, AT4G08345, AT4G18570, AT4G24060, AT4G33400, AT4G36120, AT5G04860, AT5G05240, AT5G07810, AT5G18700, AT5G18710, AT5G26848, AT5G42490, AT5G61530, AT5G66950, ATCG01030, ccsA, CDC45, CDKB2;1, CDKB2;2, DL1E, ERF71, HHP2, IAA31, IQD6,
IQD7, iqd8, MOS6, NMNAT, PLE, SDS, SPPL1, VGDH1
